Aminoacyl-tRNA biosynthesis - Helicobacter cinaedi PAGU611
KEGG pathway hcp00970
Organism: Helicobacter cinaedi PAGU611 (Prokaryotes > Bacteria > Campylobacterota > Helicobacter)
Genes are placed on KEGG's reference pathway by orthology. The organism may not use every step.
Class: Genetic Information Processing > Translation

[Reactions]
* L-Tyrosine => L-Tyrosyl-tRNA(Tyr). ATP + L-Tyrosine + tRNA(Tyr) <=> AMP + Diphosphate + L-Tyrosyl-tRNA(Tyr) (R02918, EC 6.1.1.1). Catalysed by tyrosyl-tRNA synthetase: tyrS (HCN_0351).
* L-Alanine => L-Alanyl-tRNA. ATP + L-Alanine + tRNA(Ala) <=> AMP + Diphosphate + L-Alanyl-tRNA (R03038, EC 6.1.1.7). Catalysed by alanyl-tRNA synthetase: HCN_1722.
* L-Arginine => L-Arginyl-tRNA(Arg). ATP + L-Arginine + tRNA(Arg) <=> AMP + Diphosphate + L-Arginyl-tRNA(Arg) (R03646, EC 6.1.1.19). Catalysed by arginyl-tRNA synthetase: argS (HCN_1863).
* L-Asparaginyl-tRNA(Asn) => L-Aspartyl-tRNA(Asn). L-Asparaginyl-tRNA(Asn) + L-Glutamate + Orthophosphate + ADP <=> L-Aspartyl-tRNA(Asn) + L-Glutamine + ATP + H2O (R04212, EC 6.3.5.6). Catalysed by aspartyl-tRNA(Asn)/glutamyl-tRNA(Gln) amidotransferase subunit A: gatA (HCN_0164); aspartyl-tRNA(Asn)/glutamyl-tRNA(Gln) amidotransferase subunit B: gatB (HCN_1685); aspartyl-tRNA(Asn)/glutamyl-tRNA(Gln) amidotransferase subunit C: gatC (HCN_1989).
* L-Cysteine => L-Cysteinyl-tRNA(Cys). ATP + L-Cysteine + tRNA(Cys) <=> AMP + Diphosphate + L-Cysteinyl-tRNA(Cys) (R03650, EC 6.1.1.16). Catalysed by cysteinyl-tRNA synthetase: cysS (HCN_1608).
* Glutaminyl-tRNA => L-Glutamyl-tRNA(Gln). Glutaminyl-tRNA + L-Glutamate + Orthophosphate + ADP <=> L-Glutamyl-tRNA(Gln) + L-Glutamine + ATP + H2O (R03905, EC 6.3.5.7). Catalysed by aspartyl-tRNA(Asn)/glutamyl-tRNA(Gln) amidotransferase subunit A: gatA; aspartyl-tRNA(Asn)/glutamyl-tRNA(Gln) amidotransferase subunit B: gatB; aspartyl-tRNA(Asn)/glutamyl-tRNA(Gln) amidotransferase subunit C: gatC.
* Glycine => Glycyl-tRNA(Gly). ATP + Glycine + tRNA(Gly) <=> AMP + Diphosphate + Glycyl-tRNA(Gly) (R03654, EC 6.1.1.14). Catalysed by glycyl-tRNA synthetase alpha chain: glyQ (HCN_0394); glycyl-tRNA synthetase beta chain: glyS (HCN_0113).
* L-Histidine => L-Histidyl-tRNA(His). ATP + L-Histidine + tRNA(His) <=> AMP + Diphosphate + L-Histidyl-tRNA(His) (R03655, EC 6.1.1.21). Catalysed by histidyl-tRNA synthetase: hisS (HCN_0977), hisZ (HCN_1852).
* L-Isoleucine => L-Isoleucyl-tRNA(Ile). ATP + L-Isoleucine + tRNA(Ile) <=> AMP + Diphosphate + L-Isoleucyl-tRNA(Ile) (R03656, EC 6.1.1.5). Catalysed by isoleucyl-tRNA synthetase: ileS (HCN_2051).
* L-Leucine => L-Leucyl-tRNA. ATP + L-Leucine + tRNA(Leu) <=> AMP + Diphosphate + L-Leucyl-tRNA (R03657, EC 6.1.1.4). Catalysed by leucyl-tRNA synthetase: leuS (HCN_1309).
* L-Lysine => L-Lysyl-tRNA. ATP + L-Lysine + tRNA(Lys) <=> AMP + Diphosphate + L-Lysyl-tRNA (R03658, EC 6.1.1.6). Catalysed by lysyl-tRNA synthetase, class II: lysS (HCN_0860).
* L-Methionine => L-Methionyl-tRNA. ATP + L-Methionine + tRNA(Met) <=> AMP + Diphosphate + L-Methionyl-tRNA (R03659, EC 6.1.1.10). Catalysed by methionyl-tRNA synthetase: metG (HCN_0421).
* L-Methionyl-tRNA + 10-Formyltetrahydrofolate <=> Tetrahydrofolate + N-Formylmethionyl-tRNA (R03940, EC 2.1.2.9). Catalysed by methionyl-tRNA formyltransferase: HCN_1134, HCN_1151, fmt (HCN_0684), HCN_1064.
* L-Phenylalanine => L-Phenylalanyl-tRNA(Phe). ATP + L-Phenylalanine + tRNA(Phe) <=> AMP + Diphosphate + L-Phenylalanyl-tRNA(Phe) (R03660, EC 6.1.1.20). Catalysed by phenylalanyl-tRNA synthetase alpha chain: pheS (HCN_0810); phenylalanyl-tRNA synthetase beta chain: pheT (HCN_0811).
* L-Proline => L-Prolyl-tRNA(Pro). ATP + L-Proline + tRNA(Pro) <=> AMP + Diphosphate + L-Prolyl-tRNA(Pro) (R03661, EC 6.1.1.15). Catalysed by prolyl-tRNA synthetase: proS (HCN_0884).
* L-Serine => L-Seryl-tRNA(Ser). ATP + L-Serine + tRNA(Ser) <=> AMP + Diphosphate + L-Seryl-tRNA(Ser) (R03662, EC 6.1.1.11). Catalysed by seryl-tRNA synthetase: serS (HCN_0652).
* L-Threonine => L-Threonyl-tRNA(Thr). ATP + L-Threonine + tRNA(Thr) <=> AMP + Diphosphate + L-Threonyl-tRNA(Thr) (R03663, EC 6.1.1.3). Catalysed by threonyl-tRNA synthetase: thrS (HCN_0658).
* L-Tryptophan => L-Tryptophanyl-tRNA(Trp). ATP + L-Tryptophan + tRNA(Trp) <=> AMP + Diphosphate + L-Tryptophanyl-tRNA(Trp) (R03664, EC 6.1.1.2). Catalysed by tryptophanyl-tRNA synthetase: trpS (HCN_0377).
* L-Valine => L-Valyl-tRNA(Val). ATP + L-Valine + tRNA(Val) <=> AMP + Diphosphate + L-Valyl-tRNA(Val) (R03665, EC 6.1.1.9). Catalysed by valyl-tRNA synthetase: valS (HCN_0184).
* L-Aspartate => L-Aspartyl-tRNA(Asp). tRNA(Asp) + L-Aspartate + ATP <=> L-Aspartyl-tRNA(Asp) + Diphosphate + AMP (R05577, EC 6.1.1.12). Catalysed by aspartyl-tRNA synthetase: aspS (HCN_0984).
* L-Glutamate => L-Glutamyl-tRNA(Glu). tRNA(Glu) + L-Glutamate + ATP <=> L-Glutamyl-tRNA(Glu) + Diphosphate + AMP (R05578, EC 6.1.1.17). Catalysed by glutamyl-tRNA synthetase: gltX (HCN_0196), gltX (HCN_0406).
* L-Serine => L-Seryl-tRNA(Sec). ATP + L-Serine + tRNA(Sec) <=> AMP + Diphosphate + L-Seryl-tRNA(Sec) (R08218, EC 6.1.1.11). Catalysed by seryl-tRNA synthetase: serS.
* L-Seryl-tRNA(Sec) => L-Selenocysteinyl-tRNA(Sec). L-Seryl-tRNA(Sec) + Selenophosphoric acid <=> L-Selenocysteinyl-tRNA(Sec) + Orthophosphate (R08219, EC 2.9.1.1). Catalysed by L-seryl-tRNA(Ser) seleniumtransferase: selA (HCN_1654).

[Other genes on the map]
* HCN_tRNA03: tRNA-Ala [K14218]
* HCN_tRNA13: tRNA-Ala [K14218]
* HCN_tRNA19: tRNA-Ala [K14218]
* HCN_tRNA22: tRNA-Arg [K14219]
* HCN_tRNA35: tRNA-Arg [K14219]
* HCN_tRNA25: tRNA-Arg [K14219]
* HCN_tRNA14: tRNA-Arg [K14219]
* HCN_tRNA17: tRNA-Asn [K14220]
* HCN_tRNA08: tRNA-Asp [K14221]
* HCN_tRNA32: tRNA-Cys [K14222]
* HCN_tRNA16: tRNA-Gln [K14223]
* HCN_tRNA04: tRNA-Glu [K14224]
* HCN_tRNA06: tRNA-Glu [K14224]
* HCN_tRNA28: tRNA-Gly [K14225]
* HCN_tRNA34: tRNA-Gly [K14225]
* HCN_tRNA21: tRNA-His [K14226]
* HCN_tRNA02: tRNA-Ile [K14227]
* HCN_tRNA12: tRNA-Ile [K14227]
* HCN_tRNA11: tRNA-Leu [K14228]
* HCN_tRNA09: tRNA-Leu [K14228]
* HCN_tRNA10: tRNA-Leu [K14228]
* HCN_tRNA33: tRNA-Leu [K14228]
* HCN_tRNA05: tRNA-Lys [K14229]
* HCN_tRNA37: tRNA-Lys [K14229]
* HCN_tRNA36: tRNA-Met [K14230]
* HCN_tRNA15: tRNA-Met [K14230]
* HCN_tRNA39: tRNA-Met [K14230]
* HCN_tRNA01: tRNA-Phe [K14231]
* HCN_tRNA24: tRNA-Pro [K14232]
* HCN_tRNA20: tRNA-Pro [K14232]
* HCN_tRNA31: tRNA-Ser [K14233]
* HCN_tRNA38: tRNA-Ser [K14233]
* HCN_tRNA18: tRNA-Ser [K14233]
* HCN_tRNA30: tRNA-Thr [K14234]
* HCN_tRNA27: tRNA-Thr [K14234]
* HCN_tRNA26: tRNA-Trp [K14235]
* HCN_tRNA29: tRNA-Tyr [K14236]
* HCN_tRNA07: tRNA-Val [K14237]
* HCN_tRNA23: tRNA-Val [K14237]

[Compounds on the reference map, across all species]
L-Glutamate; Glycine; L-Alanine; L-Lysine; L-Aspartate; L-Arginine; L-Glutamine; L-Serine; L-Methionine; L-Tryptophan; L-Phenylalanine; L-Tyrosine; L-Cysteine; Tetrahydrofolate; L-Leucine; L-Histidine; L-Proline; L-Asparagine; L-Valine; L-Threonine; 10-Formyltetrahydrofolate; L-Isoleucine; L-Alanyl-tRNA; O-Phospho-L-serine; L-Lysyl-tRNA; L-Leucyl-tRNA; L-Arginyl-tRNA(Arg); Glutaminyl-tRNA; Glycyl-tRNA(Gly); L-Methionyl-tRNA; L-Seryl-tRNA(Ser); L-Valyl-tRNA(Val); L-Prolyl-tRNA(Pro); L-Tyrosyl-tRNA(Tyr); L-Aspartyl-tRNA(Asp); L-Glutamyl-tRNA(Glu); L-Histidyl-tRNA(His); L-Threonyl-tRNA(Thr); L-Cysteinyl-tRNA(Cys); L-Isoleucyl-tRNA(Ile); N-Formylmethionyl-tRNA; L-Asparaginyl-tRNA(Asn); L-Phenylalanyl-tRNA(Phe); L-Tryptophanyl-tRNA(Trp); L-Glutamyl-tRNA(Gln); L-Aspartyl-tRNA(Asn); L-Seryl-tRNA(Sec); L-Selenocysteinyl-tRNA(Sec); L-Pyrrolysine; O-Phosphoseryl-tRNA(Sec); O-Phosphoseryl-tRNA(Cys); L-Pyrrolysyl-tRNA(Pyl)
